MapMan bin: RNA processing > RNA 3'-end processing > mRNA polyadenylation > Cleavage Factor II (CF-IIm) complex > component Clp1
Species: Beta vulgaris
Database: MapMan bin assignment (PLAZA 5.0)
Identifier: 16.3.1.5.1
Parent bin: RNA processing > RNA 3'-end processing > mRNA polyadenylation > Cleavage Factor II (CF-IIm) complex

Genes assigned to this bin (1):
- EL10Ac2g02933
